Flagellar assembly - Blastomonas sp. RAC04
KEGG pathway blas02040
Organism: Blastomonas sp. RAC04 (Prokaryotes > Bacteria > Alphaproteobacteria > Blastomonas)
Genes are placed on KEGG's reference pathway by orthology. The organism may not use every step.
Class: Cellular Processes > Cell motility

[Genes]
  fliE (BSY18_2588): flagellar hook-basal body complex protein FliE [K02408]
  fliF (BSY18_2587): flagellar M-ring protein FliF [K02409]
  fliG (BSY18_2586): flagellar motor switch protein FliG [K02410]
  BSY18_2585: hypothetical protein [K02411]
  BSY18_2584: ATPase, FliI/YscN family protein [K02412; EC 7.4.2.8]
  BSY18_2582: flagellar hook-length control FliK family protein [K02414]
  BSY18_2581: flagellar basal body-associated FliL family protein [K02415]
  BSY18_2580: flagellar motor switch FliM family protein [K02416]
  fliN (BSY18_2579): flagellar motor switch protein FliN [K02417]
  BSY18_2578: flagellar biosynthesis, FliO family protein [K02418]
  fliP (BSY18_2577): flagellar biosynthetic protein FliP [K02419]
  BSY18_2576: bacterial export s, 3 family protein [K02420]
  fliR (BSY18_2575): flagellar biosynthetic protein FliR [K02421]
  flhA (BSY18_2592): flagellar biosynthesis protein FlhA [K02400]
  BSY18_2574: flhB HrpN YscU SpaS family protein [K02401]
  BSY18_2596: SAF-like family protein [K02386]
  flgB (BSY18_2599): flagellar basal-body rod protein FlgB [K02387]
  flgC (BSY18_2600): flagellar basal-body rod protein FlgC [K02388]
  BSY18_2601: hypothetical protein [K02389]
  BSY18_2602: flagellar hook-basal body family protein [K02390]
  BSY18_2603: flagellar hook-basal body family protein [K02391]
  flgG (BSY18_2604): flagellar basal-body rod protein FlgG [K02392]
  BSY18_2605: flagellar L-ring family protein [K02393]
  BSY18_2606: flagellar P-ring family protein [K02394]
  BSY18_2607: rod binding family protein [K02395]
  flgK (BSY18_2608): flagellar hook-associated protein FlgK [K02396]
  BSY18_2609: hypothetical protein [K02397]
  BSY18_2590: hypothetical protein [K02406]
  BSY18_2573: flagellar hook-associated family protein [K02407]
  BSY18_2572: flagellar FliS family protein [K02422]
  BSY18_2598: motA/TolQ/ExbB proton channel family protein [K02556]
  motA (BSY18_2610): flagellar motor stator protein MotA [K02556]
  BSY18_2611: membrane MotB of proton-channel complex MotA/MotB family protein [K02557]
  flgM (BSY18_2595): flagellar biosynthesis anti-sigma factor FlgM [K02398]
  rpoD (BSY18_564): RNA polymerase sigma factor RpoD [K03086]
  BSY18_2766: AAA domain family protein [K10941]
  rpoN (BSY18_3424): RNA polymerase sigma-54 factor [K03092]
  BSY18_2589: AAA domain family protein [K10943]
  BSY18_2591: RNA polymerase sigma factor, FliA/WhiG family protein [K02405]
